Molybdopterin biosynthesis in Levilinea saccharolytica

Class: Cofactor biosynthesis. Proteins placed by automatic annotation (unreviewed entries).

Member: molybdopterin molybdotransferase (EC 2.10.1.1). Genes: ADN01_05150 (A0A0P6XRZ3), ADN01_05165 (A0A0P6YAE6), ADN01_08350 (A0A0P6YEV3)
  adenylyl-molybdopterin + molybdate = Mo-molybdopterin + AMP + H(+) [RHEA:35047]
Member: GTP 3',8-cyclase (EC 4.1.99.22). Genes: moaA (ADN01_03855, A0A0M9U308), moaA (ADN01_09440, A0A0P6Y927)
  GTP + AH2 + S-adenosyl-L-methionine = (8S)-3',8-cyclo-7,8-dihydroguanosine 5'-triphosphate + 5'-deoxyadenosine + L-methionine + A + H(+) [RHEA:49576]
Member: cyclic pyranopterin monophosphate synthase (EC 4.6.1.17). Genes: moaC (ADN01_12505, A0A0P6XWV0)
  (8S)-3',8-cyclo-7,8-dihydroguanosine 5'-triphosphate = cyclic pyranopterin phosphate + diphosphate [RHEA:49580]
Other members. Genes: ADN01_06405 (A0A0P6Y853)
